Peptidoglycan biosynthesis - Sedimentisphaera cyanobacteriorum L21-RPul-D3
KEGG pathway pbu00550
Organism: Sedimentisphaera cyanobacteriorum L21-RPul-D3 (Prokaryotes > Bacteria > Planctomycetota > Sedimentisphaera)
Derived from the reference map by orthology, which does not show that the pathway is active here.
Class: Metabolism > Glycan biosynthesis and metabolism

Reactions
- UDP-N-acetyl-alpha-D-glucosamine => UDP-N-acetyl-3-(1-carboxyvinyl)-D-glucosamine. Phosphoenolpyruvate + UDP-N-acetyl-alpha-D-glucosamine <=> UDP-N-acetyl-3-(1-carboxyvinyl)-D-glucosamine + Orthophosphate (R00660, EC 2.5.1.7). Catalysed by UDP-N-acetylglucosamine 1-carboxyvinyltransferase: murA (L21SP3_00006).
- UDP-N-acetyl-3-(1-carboxyvinyl)-D-glucosamine => UDP-N-acetylmuramate. UDP-N-acetylmuramate + NAD+ <=> UDP-N-acetyl-3-(1-carboxyvinyl)-D-glucosamine + NADH + H+ (R03191, EC 1.3.1.98). Catalysed by UDP-N-acetylmuramate dehydrogenase: murB (L21SP3_00063).
- UDP-N-acetylmuramate => UDP-N-acetylmuramoyl-L-alanine. ATP + UDP-N-acetylmuramate + L-Alanine <=> ADP + Orthophosphate + UDP-N-acetylmuramoyl-L-alanine (R03193, EC 6.3.2.8). Catalysed by UDP-N-acetylmuramate--alanine ligase: murC (L21SP3_01937).
- UDP-N-acetylmuramoyl-L-alanine => UDP-N-acetylmuramoyl-L-alanyl-D-glutamate. ATP + UDP-N-acetylmuramoyl-L-alanine + D-Glutamate <=> ADP + Orthophosphate + UDP-N-acetylmuramoyl-L-alanyl-D-glutamate (R02783, EC 6.3.2.9). Catalysed by UDP-N-acetylmuramoylalanine--D-glutamate ligase: murD (L21SP3_00609).
- UDP-N-acetylmuramoyl-L-alanyl-gamma-D-glutamyl-L-lysine + D-Alanyl-D-alanine => UDPMurNAc(oyl-L-Ala-D-gamma-Glu-L-Lys-D-Ala-D-Ala). ATP + UDP-N-acetylmuramoyl-L-alanyl-gamma-D-glutamyl-L-lysine + D-Alanyl-D-alanine <=> ADP + Orthophosphate + UDPMurNAc(oyl-L-Ala-D-gamma-Glu-L-Lys-D-Ala-D-Ala) (R04573, EC 6.3.2.10). Catalysed by UDP-N-acetylmuramoyl-tripeptide--D-alanyl-D-alanine ligase: murF (L21SP3_01357).
- UDPMurNAc(oyl-L-Ala-D-gamma-Glu-L-Lys-D-Ala-D-Ala) + di-trans,poly-cis-Undecaprenyl phosphate => MurAc(oyl-L-Ala-D-gamma-Glu-L-Lys-D-Ala-D-Ala)-diphospho-undecaprenol. UDPMurNAc(oyl-L-Ala-D-gamma-Glu-L-Lys-D-Ala-D-Ala) + di-trans,poly-cis-Undecaprenyl phosphate <=> UMP + MurAc(oyl-L-Ala-D-gamma-Glu-L-Lys-D-Ala-D-Ala)-diphospho-undecaprenol (R05629, EC 2.7.8.13). Catalysed by phospho-N-acetylmuramoyl-pentapeptide-transferase: mraY (L21SP3_01358).
- MurAc(oyl-L-Ala-D-gamma-Glu-L-Lys-D-Ala-D-Ala)-diphospho-undecaprenol => Undecaprenyl-diphospho-N-acetylmuramoyl-(N-acetylglucosamine)-L-alanyl-gamma-D-glutamyl-L-lysyl-D-alanyl-D-alanine. MurAc(oyl-L-Ala-D-gamma-Glu-L-Lys-D-Ala-D-Ala)-diphospho-undecaprenol + UDP-N-acetyl-alpha-D-glucosamine <=> Undecaprenyl-diphospho-N-acetylmuramoyl-(N-acetylglucosamine)-L-alanyl-gamma-D-glutamyl-L-lysyl-D-alanyl-D-alanine + UDP (R05662, EC 2.4.1.227). Catalysed by UDP-N-acetylglucosamine--N-acetylmuramyl-(pentapeptide) pyrophosphoryl-undecaprenol N-acetylglucosamine transferase: murG (L21SP3_02072).
- UDP-N-acetylmuramoyl-L-alanyl-D-glutamate => UDP-N-acetylmuramoyl-L-alanyl-gamma-D-glutamyl-meso-2,6-diaminopimelate. ATP + UDP-N-acetylmuramoyl-L-alanyl-D-glutamate + meso-2,6-Diaminoheptanedioate <=> ADP + Orthophosphate + UDP-N-acetylmuramoyl-L-alanyl-gamma-D-glutamyl-meso-2,6-diaminopimelate (R02788, EC 6.3.2.13). Catalysed by UDP-N-acetylmuramoyl-L-alanyl-D-glutamate--2,6-diaminopimelate ligase: murE (L21SP3_01356).
- UDP-N-acetylmuramoyl-L-alanyl-gamma-D-glutamyl-meso-2,6-diaminopimelate + D-Alanyl-D-alanine => UDP-N-acetylmuramoyl-L-alanyl-D-glutamyl-6-carboxy-L-lysyl-D-alanyl-D-alanine. ATP + UDP-N-acetylmuramoyl-L-alanyl-gamma-D-glutamyl-meso-2,6-diaminopimelate + D-Alanyl-D-alanine <=> ADP + Orthophosphate + UDP-N-acetylmuramoyl-L-alanyl-D-glutamyl-6-carboxy-L-lysyl-D-alanyl-D-alanine (R04617, EC 6.3.2.10). Catalysed by UDP-N-acetylmuramoyl-tripeptide--D-alanyl-D-alanine ligase: murF.
- UDP-N-acetylmuramoyl-L-alanyl-D-glutamyl-6-carboxy-L-lysyl-D-alanyl-D-alanine + di-trans,poly-cis-Undecaprenyl phosphate => Undecaprenyl-diphospho-N-acetylmuramoyl-L-alanyl-D-glutamyl-meso-2,6-diaminopimeloyl-D-alanyl-D-alanine. UDP-N-acetylmuramoyl-L-alanyl-D-glutamyl-6-carboxy-L-lysyl-D-alanyl-D-alanine + di-trans,poly-cis-Undecaprenyl phosphate <=> UMP + Undecaprenyl-diphospho-N-acetylmuramoyl-L-alanyl-D-glutamyl-meso-2,6-diaminopimeloyl-D-alanyl-D-alanine (R05630, EC 2.7.8.13). Catalysed by phospho-N-acetylmuramoyl-pentapeptide-transferase: mraY.
- Undecaprenyl-diphospho-N-acetylmuramoyl-L-alanyl-D-glutamyl-meso-2,6-diaminopimeloyl-D-alanyl-D-alanine => Undecaprenyl-diphospho-N-acetylmuramoyl-(N-acetylglucosamine)-L-alanyl-D-glutamyl-meso-2,6-diaminopimeloyl-D-alanyl-D-alanine. Undecaprenyl-diphospho-N-acetylmuramoyl-L-alanyl-D-glutamyl-meso-2,6-diaminopimeloyl-D-alanyl-D-alanine + UDP-N-acetyl-alpha-D-glucosamine <=> Undecaprenyl-diphospho-N-acetylmuramoyl-(N-acetylglucosamine)-L-alanyl-D-glutamyl-meso-2,6-diaminopimeloyl-D-alanyl-D-alanine + UDP (R05032, EC 2.4.1.227). Catalysed by UDP-N-acetylglucosamine--N-acetylmuramyl-(pentapeptide) pyrophosphoryl-undecaprenol N-acetylglucosamine transferase: murG.
- UDP-N-acetyl-3-(1-carboxyvinyl)-D-glucosamine => UDP-N-acetylmuramate. UDP-N-acetylmuramate + NADP+ <=> UDP-N-acetyl-3-(1-carboxyvinyl)-D-glucosamine + NADPH + H+ (R03192, EC 1.3.1.98). Catalysed by UDP-N-acetylmuramate dehydrogenase: murB.
- D-Alanine <=> D-Alanyl-D-alanine. ATP + 2 D-Alanine <=> ADP + Orthophosphate + D-Alanyl-D-alanine (R01150, EC 6.3.2.4). Catalysed by D-alanine-D-alanine ligase: ddlB (L21SP3_02042).
- trans,trans-Farnesyl diphosphate => di-trans,poly-cis-Undecaprenyl diphosphate. trans,trans-Farnesyl diphosphate + 8 Isopentenyl diphosphate <=> di-trans,poly-cis-Undecaprenyl diphosphate + 8 Diphosphate (R06447, EC 2.5.1.31). Catalysed by undecaprenyl diphosphate synthase: uppS (L21SP3_01608).
- di-trans,poly-cis-Undecaprenyl diphosphate => di-trans,poly-cis-Undecaprenyl phosphate. di-trans,poly-cis-Undecaprenyl diphosphate + H2O <=> di-trans,poly-cis-Undecaprenyl phosphate + Orthophosphate (R05627, EC 3.6.1.27). Catalysed by undecaprenyl-diphosphatase: uppP (L21SP3_00115).

Other genes on the map
- ftsW_2 (L21SP3_02071): Cell division protein FtsW [K03588; EC 2.4.99.28]
- ftsW_1 (L21SP3_00145): Cell division protein FtsW [K05837; EC 2.4.99.28]
- pbp (L21SP3_02025): Beta-lactam-inducible penicillin-binding protein [K05515; EC 3.4.16.4]
- penA (L21SP3_01711): Penicillin-binding protein 2 [K03587; EC 3.4.16.4]
- dac (L21SP3_01573): D-alanyl-D-alanine carboxypeptidase precursor [K07259; EC 3.4.16.4, 3.4.21.-]
